CDP-diacylglycerol biosynthesis in Roseicyclus mahoneyensis

Class: Phospholipid metabolism. Proteins placed by automatic annotation (unreviewed entries).

Sub-pathway: CDP-diacylglycerol from sn-glycerol 3-phosphate
Step 1 of 3: glycerol-3-phosphate 1-O-acyltransferase (EC 2.3.1.15). Genes: C7455_11276 (A0A316G8N8)
  sn-glycerol 3-phosphate + an acyl-CoA = a 1-acyl-sn-glycero-3-phosphate + CoA [RHEA:15325]
Step 3 of 3: phosphatidate cytidylyltransferase (EC 2.7.7.41). Genes: C7455_101728 (A0A316GPZ7)
  a 1,2-diacyl-sn-glycero-3-phosphate + CTP + H(+) = a CDP-1,2-diacyl-sn-glycerol + diphosphate [RHEA:16229]
